Glutathione biosynthesis in Cutaneotrichosporon oleaginosum

Class: Sulfur metabolism. Proteins placed by automatic annotation (unreviewed entries).

Sub-pathway: glutathione from L-cysteine and L-glutamate
Step 1 of 2: glutamate--cysteine ligase (EC 6.3.2.2). Genes: CC85DRAFT_283420 (A0A0J0XTT0)
  L-cysteine + L-glutamate + ATP = gamma-L-glutamyl-L-cysteine + ADP + phosphate + H(+) [RHEA:13285]
Step 2 of 2: glutathione synthase (EC 6.3.2.3). Genes: CC85DRAFT_285795 (A0A0J0XM61)
  gamma-L-glutamyl-L-cysteine + glycine + ATP = glutathione + ADP + phosphate + H(+) [RHEA:13557]
